# Solute transport > carrier-mediated transport > APC superfamily > aromatic amino acid transporter (HAAAP)

Organism: Cenchrus purpureus
Source: MapMan bin assignment (PLAZA 5.0)

Genes assigned to this bin (8):
GWHGAORA002279, GWHGAORA006020, GWHGAORA009190, GWHGAORA009209, GWHGAORA026965, GWHGAORA047110, GWHGAORA049864, GWHGAORA055329

Identifier: 24.2.3.8
Parent bin: Solute transport > carrier-mediated transport > APC superfamily
